Phytohormone action > abscisic acid > perception and signalling > perception modulator (SOAR)
Citrus clementina, MapMan bin assignment (PLAZA 5.0)

Identifier: 11.1.2.7
Parent bin: Phytohormone action > abscisic acid > perception and signalling

Genes assigned to this bin (1):
- LOC18055297 (pentatricopeptide repeat-containing protein At5g11310, mitochondrial)
